# Cell division > cell cycle organisation > sister chromatid separation > cohesin loading > adherin-recruiting kinase (CDC7)

Organism: Cucumis sativus
Source: MapMan bin assignment (MapMan store resource 536)

Genes assigned to this bin (1):
- csav3_6g008680

Identifier: 13.2.5.2.2
Parent bin: Cell division > cell cycle organisation > sister chromatid separation > cohesin loading
